# RNA processing > organelle machinery > RNA modification > C-to-U RNA editing > PPR-type RNA editing factor activities

Organism: Durio zibethinus
Source: MapMan bin assignment (PLAZA 5.0)

RNA processing > organelle machinery > RNA modification > C-to-U RNA editing > PPR-type RNA editing factor activities > RNA editing factor (SLO1) (1):
- Duzib150G0284

RNA processing > organelle machinery > RNA modification > C-to-U RNA editing > PPR-type RNA editing factor activities > RNA editing factor (MEF12) (1):
- Duzib041G0348

RNA processing > organelle machinery > RNA modification > C-to-U RNA editing > PPR-type RNA editing factor activities > RNA editing factor (MEF13) (1):
Duzib211G0053

RNA processing > organelle machinery > RNA modification > C-to-U RNA editing > PPR-type RNA editing factor activities > RNA editing factor (MEF14) (3):
Duzib264G0870 Duzib147G0684 Duzib187G0698

RNA processing > organelle machinery > RNA modification > C-to-U RNA editing > PPR-type RNA editing factor activities > RNA editing factor (MEF18) (1):
- Duzib151G0637

RNA processing > organelle machinery > RNA modification > C-to-U RNA editing > PPR-type RNA editing factor activities > RNA editing factor (MEF20) (2):
Duzib106G1756, Duzib177G0975

RNA processing > organelle machinery > RNA modification > C-to-U RNA editing > PPR-type RNA editing factor activities > RNA editing factor (MEF22) (1):
Duzib133G1152

RNA processing > organelle machinery > RNA modification > C-to-U RNA editing > PPR-type RNA editing factor activities > RNA editing factor (DYW2) (4):
Duzib132G0274, Duzib168G1358, Duzib248G1134, Duzib248G1561

RNA processing > organelle machinery > RNA modification > C-to-U RNA editing > PPR-type RNA editing factor activities > RNA editing factor (AHG11) (1):
Duzib268G1563

RNA processing > organelle machinery > RNA modification > C-to-U RNA editing > PPR-type RNA editing factor activities > RNA editing factor (SLO2) (1):
- Duzib248G1103

RNA processing > organelle machinery > RNA modification > C-to-U RNA editing > PPR-type RNA editing factor activities > RNA editing factor (POCO) (2):
- Duzib093G1638
- Duzib128G1639

RNA processing > organelle machinery > RNA modification > C-to-U RNA editing > PPR-type RNA editing factor activities > RNA editing factor (MEF37) (6):
- Duzib084G0843
- Duzib147G0521
- Duzib147G0393
- Duzib128G0819
- Duzib132G1221
- Duzib212G0124

RNA processing > organelle machinery > RNA modification > C-to-U RNA editing > PPR-type RNA editing factor activities > RNA editing factor (MEF29) (1):
- Duzib168G1833

RNA processing > organelle machinery > RNA modification > C-to-U RNA editing > PPR-type RNA editing factor activities > RNA editing factor (REME1) (1):
- Duzib132G0574

RNA processing > organelle machinery > RNA modification > C-to-U RNA editing > PPR-type RNA editing factor activities > RNA editing factor (REME2/PGL1) (1):
- Duzib151G1185

RNA processing > organelle machinery > RNA modification > C-to-U RNA editing > PPR-type RNA editing factor activities > RNA editing factor (MEF35) (1):
Duzib151G0595

RNA processing > organelle machinery > RNA modification > C-to-U RNA editing > PPR-type RNA editing factor activities > RNA editing factor (OTP72) (1):
Duzib177G0018

RNA processing > organelle machinery > RNA modification > C-to-U RNA editing > PPR-type RNA editing factor activities > RNA editing factor (OTP71) (1):
- Duzib235G0463

RNA processing > organelle machinery > RNA modification > C-to-U RNA editing > PPR-type RNA editing factor activities > RNA editing factor (OTP87) (2):
- Duzib205G1926
- Duzib068G0420

RNA processing > organelle machinery > RNA modification > C-to-U RNA editing > PPR-type RNA editing factor activities > RNA editing factor (MEF32) (1):
Duzib251G0141

RNA processing > organelle machinery > RNA modification > C-to-U RNA editing > PPR-type RNA editing factor activities > RNA editing factor (MEF1) (1):
Duzib093G1365

RNA processing > organelle machinery > RNA modification > C-to-U RNA editing > PPR-type RNA editing factor activities > RNA editing factor (MEF25) (1):
Duzib138G0640

RNA processing > organelle machinery > RNA modification > C-to-U RNA editing > PPR-type RNA editing factor activities > RNA editing factor (SLG1) (1):
Duzib147G0335

RNA processing > organelle machinery > RNA modification > C-to-U RNA editing > PPR-type RNA editing factor activities > RNA editing factor (DYW7) (1):
Duzib093G0490

RNA processing > organelle machinery > RNA modification > C-to-U RNA editing > PPR-type RNA editing factor activities > RNA editing factor (CREF7) (1):
- Duzib147G0393

RNA processing > organelle machinery > RNA modification > C-to-U RNA editing > PPR-type RNA editing factor activities > RNA editing factor (MEF26) (1):
- Duzib177G0120

RNA processing > organelle machinery > RNA modification > C-to-U RNA editing > PPR-type RNA editing factor activities > RNA editing factor (DEK36) (1):
Duzib235G0962

RNA processing > organelle machinery > RNA modification > C-to-U RNA editing > PPR-type RNA editing factor activities > RNA editing factor (GRS1/EMP9) (1):
Duzib168G1236

RNA processing > organelle machinery > RNA modification > C-to-U RNA editing > PPR-type RNA editing factor activities > RNA editing factor (SEL1/PDM1) (1):
Duzib041G0426

RNA processing > organelle machinery > RNA modification > C-to-U RNA editing > PPR-type RNA editing factor activities > RNA editing factor (YS1) (1):
Duzib151G0567

RNA processing > organelle machinery > RNA modification > C-to-U RNA editing > PPR-type RNA editing factor activities > RNA editing factor (CLB19) (1):
Duzib168G0372

RNA processing > organelle machinery > RNA modification > C-to-U RNA editing > PPR-type RNA editing factor activities > RNA editing factor (ECB2/VAC1) (1):
- Duzib235G0798

RNA processing > organelle machinery > RNA modification > C-to-U RNA editing > PPR-type RNA editing factor activities > RNA editing factor (AEF1) (1):
Duzib133G1443

RNA processing > organelle machinery > RNA modification > C-to-U RNA editing > PPR-type RNA editing factor activities > RNA editing factor (CRR21) (1):
Duzib150G1100

RNA processing > organelle machinery > RNA modification > C-to-U RNA editing > PPR-type RNA editing factor activities > RNA editing factor (CRR22) (1):
Duzib114G0348

RNA processing > organelle machinery > RNA modification > C-to-U RNA editing > PPR-type RNA editing factor activities > RNA editing factor (CRR28) (1):
Duzib248G0392

RNA processing > organelle machinery > RNA modification > C-to-U RNA editing > PPR-type RNA editing factor activities > RNA editing factor (ELI1) (2):
Duzib138G0445, Duzib147G1411

RNA processing > organelle machinery > RNA modification > C-to-U RNA editing > PPR-type RNA editing factor activities > RNA editing factor (OTP81) (2):
- Duzib168G1686
- Duzib235G0265

RNA processing > organelle machinery > RNA modification > C-to-U RNA editing > PPR-type RNA editing factor activities > RNA editing factor (OTP84) (1):
- Duzib248G0427

RNA processing > organelle machinery > RNA modification > C-to-U RNA editing > PPR-type RNA editing factor activities > RNA editing factor (MEF7) (1):
Duzib138G1717

RNA processing > organelle machinery > RNA modification > C-to-U RNA editing > PPR-type RNA editing factor activities > RNA editing factor (OTP85) (1):
- Duzib251G0277

RNA processing > organelle machinery > RNA modification > C-to-U RNA editing > PPR-type RNA editing factor activities > RNA editing factor (OTP86) (1):
- Duzib138G1818

RNA processing > organelle machinery > RNA modification > C-to-U RNA editing > PPR-type RNA editing factor activities > RNA editing factor (OTP82) (1):
Duzib168G1974

RNA processing > organelle machinery > RNA modification > C-to-U RNA editing > PPR-type RNA editing factor activities > RNA editing factor (LPA66) (1):
- Duzib211G0043

RNA processing > organelle machinery > RNA modification > C-to-U RNA editing > PPR-type RNA editing factor activities > RNA editing factor (RARE1) (1):
- Duzib052G0355

RNA processing > organelle machinery > RNA modification > C-to-U RNA editing > PPR-type RNA editing factor activities > RNA editing factor (ECD1) (1):
Duzib084G0478

RNA processing > organelle machinery > RNA modification > C-to-U RNA editing > PPR-type RNA editing factor activities > RNA editing factor (CRR4) (1):
Duzib268G0831

RNA processing > organelle machinery > RNA modification > C-to-U RNA editing > PPR-type RNA editing factor activities > RNA editing factor (OTP90) (1):
- Duzib212G0940

RNA processing > organelle machinery > RNA modification > C-to-U RNA editing > PPR-type RNA editing factor activities > RNA editing factor (PPME) (1):
- Duzib205G0649

RNA processing > organelle machinery > RNA modification > C-to-U RNA editing > PPR-type RNA editing factor activities > RNA editing factor (DOT4) (1):
Duzib192G0458

RNA processing > organelle machinery > RNA modification > C-to-U RNA editing > PPR-type RNA editing factor activities > RNA editing factor (MEF8-group) (2):
Duzib132G0274, Duzib248G1134

RNA processing > organelle machinery > RNA modification > C-to-U RNA editing > PPR-type RNA editing factor activities > RNA editing factor (PDM2) (1):
- Duzib132G0092

RNA processing > organelle machinery > RNA modification > C-to-U RNA editing > PPR-type RNA editing factor activities > RNA editing factor (CRR2) (2):
- Duzib150G1099
- Duzib168G1057

RNA processing > organelle machinery > RNA modification > C-to-U RNA editing > PPR-type RNA editing factor activities > RNA editing factor (COD1) (1):
Duzib128G2043

RNA processing > organelle machinery > RNA modification > C-to-U RNA editing > PPR-type RNA editing factor activities > RNA editing factor (PGN) (1):
Duzib106G1482

RNA processing > organelle machinery > RNA modification > C-to-U RNA editing > PPR-type RNA editing factor activities > RNA editing factor (MEF9) (1):
- Duzib052G0304

RNA processing > organelle machinery > RNA modification > C-to-U RNA editing > PPR-type RNA editing factor activities > RNA editing factor (MEF10) (1):
- Duzib093G2072

RNA processing > organelle machinery > RNA modification > C-to-U RNA editing > PPR-type RNA editing factor activities > RNA editing factor (MEF11) (1):
- Duzib052G0854

Identifier: 16.11.3.3.4
Parent bin: RNA processing > organelle machinery > RNA modification > C-to-U RNA editing
Child terms with annotated genes: RNA processing > organelle machinery > RNA modification > C-to-U RNA editing > PPR-type RNA editing factor activities > RNA editing factor (SLO1) (1); RNA processing > organelle machinery > RNA modification > C-to-U RNA editing > PPR-type RNA editing factor activities > RNA editing factor (MEF12) (1); RNA processing > organelle machinery > RNA modification > C-to-U RNA editing > PPR-type RNA editing factor activities > RNA editing factor (MEF13) (1); RNA processing > organelle machinery > RNA modification > C-to-U RNA editing > PPR-type RNA editing factor activities > RNA editing factor (MEF14) (3); RNA processing > organelle machinery > RNA modification > C-to-U RNA editing > PPR-type RNA editing factor activities > RNA editing factor (MEF18) (1); RNA processing > organelle machinery > RNA modification > C-to-U RNA editing > PPR-type RNA editing factor activities > RNA editing factor (MEF20) (2); RNA processing > organelle machinery > RNA modification > C-to-U RNA editing > PPR-type RNA editing factor activities > RNA editing factor (MEF22) (1); RNA processing > organelle machinery > RNA modification > C-to-U RNA editing > PPR-type RNA editing factor activities > RNA editing factor (DYW2) (4); RNA processing > organelle machinery > RNA modification > C-to-U RNA editing > PPR-type RNA editing factor activities > RNA editing factor (AHG11) (1); RNA processing > organelle machinery > RNA modification > C-to-U RNA editing > PPR-type RNA editing factor activities > RNA editing factor (SLO2) (1); RNA processing > organelle machinery > RNA modification > C-to-U RNA editing > PPR-type RNA editing factor activities > RNA editing factor (POCO) (2); RNA processing > organelle machinery > RNA modification > C-to-U RNA editing > PPR-type RNA editing factor activities > RNA editing factor (MEF37) (6); RNA processing > organelle machinery > RNA modification > C-to-U RNA editing > PPR-type RNA editing factor activities > RNA editing factor (MEF29) (1); RNA processing > organelle machinery > RNA modification > C-to-U RNA editing > PPR-type RNA editing factor activities > RNA editing factor (REME1) (1); RNA processing > organelle machinery > RNA modification > C-to-U RNA editing > PPR-type RNA editing factor activities > RNA editing factor (REME2/PGL1) (1); RNA processing > organelle machinery > RNA modification > C-to-U RNA editing > PPR-type RNA editing factor activities > RNA editing factor (MEF35) (1); RNA processing > organelle machinery > RNA modification > C-to-U RNA editing > PPR-type RNA editing factor activities > RNA editing factor (OTP72) (1); RNA processing > organelle machinery > RNA modification > C-to-U RNA editing > PPR-type RNA editing factor activities > RNA editing factor (OTP71) (1); RNA processing > organelle machinery > RNA modification > C-to-U RNA editing > PPR-type RNA editing factor activities > RNA editing factor (OTP87) (2); RNA processing > organelle machinery > RNA modification > C-to-U RNA editing > PPR-type RNA editing factor activities > RNA editing factor (MEF32) (1); RNA processing > organelle machinery > RNA modification > C-to-U RNA editing > PPR-type RNA editing factor activities > RNA editing factor (MEF1) (1); RNA processing > organelle machinery > RNA modification > C-to-U RNA editing > PPR-type RNA editing factor activities > RNA editing factor (MEF25) (1); RNA processing > organelle machinery > RNA modification > C-to-U RNA editing > PPR-type RNA editing factor activities > RNA editing factor (SLG1) (1); RNA processing > organelle machinery > RNA modification > C-to-U RNA editing > PPR-type RNA editing factor activities > RNA editing factor (DYW7) (1); RNA processing > organelle machinery > RNA modification > C-to-U RNA editing > PPR-type RNA editing factor activities > RNA editing factor (CREF7) (1); RNA processing > organelle machinery > RNA modification > C-to-U RNA editing > PPR-type RNA editing factor activities > RNA editing factor (MEF26) (1); RNA processing > organelle machinery > RNA modification > C-to-U RNA editing > PPR-type RNA editing factor activities > RNA editing factor (DEK36) (1); RNA processing > organelle machinery > RNA modification > C-to-U RNA editing > PPR-type RNA editing factor activities > RNA editing factor (GRS1/EMP9) (1); RNA processing > organelle machinery > RNA modification > C-to-U RNA editing > PPR-type RNA editing factor activities > RNA editing factor (SEL1/PDM1) (1); RNA processing > organelle machinery > RNA modification > C-to-U RNA editing > PPR-type RNA editing factor activities > RNA editing factor (YS1) (1); RNA processing > organelle machinery > RNA modification > C-to-U RNA editing > PPR-type RNA editing factor activities > RNA editing factor (CLB19) (1); RNA processing > organelle machinery > RNA modification > C-to-U RNA editing > PPR-type RNA editing factor activities > RNA editing factor (ECB2/VAC1) (1); RNA processing > organelle machinery > RNA modification > C-to-U RNA editing > PPR-type RNA editing factor activities > RNA editing factor (AEF1) (1); RNA processing > organelle machinery > RNA modification > C-to-U RNA editing > PPR-type RNA editing factor activities > RNA editing factor (CRR21) (1); RNA processing > organelle machinery > RNA modification > C-to-U RNA editing > PPR-type RNA editing factor activities > RNA editing factor (CRR22) (1); RNA processing > organelle machinery > RNA modification > C-to-U RNA editing > PPR-type RNA editing factor activities > RNA editing factor (CRR28) (1); RNA processing > organelle machinery > RNA modification > C-to-U RNA editing > PPR-type RNA editing factor activities > RNA editing factor (ELI1) (2); RNA processing > organelle machinery > RNA modification > C-to-U RNA editing > PPR-type RNA editing factor activities > RNA editing factor (OTP81) (2); RNA processing > organelle machinery > RNA modification > C-to-U RNA editing > PPR-type RNA editing factor activities > RNA editing factor (OTP84) (1); RNA processing > organelle machinery > RNA modification > C-to-U RNA editing > PPR-type RNA editing factor activities > RNA editing factor (MEF7) (1); RNA processing > organelle machinery > RNA modification > C-to-U RNA editing > PPR-type RNA editing factor activities > RNA editing factor (OTP85) (1); RNA processing > organelle machinery > RNA modification > C-to-U RNA editing > PPR-type RNA editing factor activities > RNA editing factor (OTP86) (1); RNA processing > organelle machinery > RNA modification > C-to-U RNA editing > PPR-type RNA editing factor activities > RNA editing factor (OTP82) (1); RNA processing > organelle machinery > RNA modification > C-to-U RNA editing > PPR-type RNA editing factor activities > RNA editing factor (LPA66) (1); RNA processing > organelle machinery > RNA modification > C-to-U RNA editing > PPR-type RNA editing factor activities > RNA editing factor (RARE1) (1); RNA processing > organelle machinery > RNA modification > C-to-U RNA editing > PPR-type RNA editing factor activities > RNA editing factor (ECD1) (1); RNA processing > organelle machinery > RNA modification > C-to-U RNA editing > PPR-type RNA editing factor activities > RNA editing factor (CRR4) (1); RNA processing > organelle machinery > RNA modification > C-to-U RNA editing > PPR-type RNA editing factor activities > RNA editing factor (OTP90) (1); RNA processing > organelle machinery > RNA modification > C-to-U RNA editing > PPR-type RNA editing factor activities > RNA editing factor (PPME) (1); RNA processing > organelle machinery > RNA modification > C-to-U RNA editing > PPR-type RNA editing factor activities > RNA editing factor (DOT4) (1); RNA processing > organelle machinery > RNA modification > C-to-U RNA editing > PPR-type RNA editing factor activities > RNA editing factor (MEF8-group) (2); RNA processing > organelle machinery > RNA modification > C-to-U RNA editing > PPR-type RNA editing factor activities > RNA editing factor (PDM2) (1); RNA processing > organelle machinery > RNA modification > C-to-U RNA editing > PPR-type RNA editing factor activities > RNA editing factor (CRR2) (2); RNA processing > organelle machinery > RNA modification > C-to-U RNA editing > PPR-type RNA editing factor activities > RNA editing factor (COD1) (1); RNA processing > organelle machinery > RNA modification > C-to-U RNA editing > PPR-type RNA editing factor activities > RNA editing factor (PGN) (1); RNA processing > organelle machinery > RNA modification > C-to-U RNA editing > PPR-type RNA editing factor activities > RNA editing factor (MEF9) (1); RNA processing > organelle machinery > RNA modification > C-to-U RNA editing > PPR-type RNA editing factor activities > RNA editing factor (MEF10) (1); RNA processing > organelle machinery > RNA modification > C-to-U RNA editing > PPR-type RNA editing factor activities > RNA editing factor (MEF11) (1)
